Organism: Bos taurus
Copies in the complex: 2

Function:
Factor that induces terminal differentiation of late-developing B-cells to immunoglobulin secreting cells.

Enzyme or complex: Interleukin-5 (IL5, UniProt A9QWQ8)